A KEGG organism pathway
Organism: Reichenbachiella carrageenanivorans (Prokaryotes > Bacteria > Bacteroidota > Reichenbachiella)
Genes are placed on KEGG's reference pathway by orthology. The organism may not use every step.

## Reaction sequence 1 (genes listed for only part of it)
1. Chorismate <=> Isochorismate (R01717, EC 5.4.4.2). Catalysed by isochorismate synthase: N7E81_16400.
2. Isochorismate => 2-Succinyl-5-enolpyruvyl-6-hydroxy-3-cyclohexene-1-carboxylate. Isochorismate + 2-Oxoglutarate <=> 2-Succinyl-5-enolpyruvyl-6-hydroxy-3-cyclohexene-1-carboxylate + CO2 (R08165, EC 2.2.1.9). Catalysed by 2-succinyl-5-enolpyruvyl-6-hydroxy-3-cyclohexene-1-carboxylate synthase: menD (N7E81_16405).
3. 2-Succinyl-5-enolpyruvyl-6-hydroxy-3-cyclohexene-1-carboxylate => (1R,6R)-6-Hydroxy-2-succinylcyclohexa-2,4-diene-1-carboxylate. Reaction R08166. No gene is listed for this step.
4. (1R,6R)-6-Hydroxy-2-succinylcyclohexa-2,4-diene-1-carboxylate => 2-Succinylbenzoate. 2-Succinylbenzoate + H2O <=> (1R,6R)-6-Hydroxy-2-succinylcyclohexa-2,4-diene-1-carboxylate (R04031, EC 4.2.1.113). Catalysed by o-succinylbenzoate synthase: N7E81_08810.
5. 2-Succinylbenzoate => 2-Succinylbenzoyl-CoA. ATP + 2-Succinylbenzoate + CoA <=> AMP + Diphosphate + 2-Succinylbenzoyl-CoA (R04030, EC 6.2.1.26). Catalysed by o-succinylbenzoate---CoA ligase: N7E81_18405.
6. 2-Succinylbenzoyl-CoA <=> 1,4-Dihydroxy-2-naphthoyl-CoA. 2-Succinylbenzoyl-CoA <=> 1,4-Dihydroxy-2-naphthoyl-CoA + H2O (R07263, EC 4.1.3.36). Catalysed by naphthoate synthase: menB (N7E81_16410).
7. 1,4-Dihydroxy-2-naphthoyl-CoA => 1,4-Dihydroxy-2-naphthoate. 1,4-Dihydroxy-2-naphthoyl-CoA + H2O <=> 1,4-Dihydroxy-2-naphthoate + CoA (R07262, EC 3.1.2.28). Catalysed by 1,4-dihydroxy-2-naphthoyl-CoA hydrolase: N7E81_16390.
8. 1,4-Dihydroxy-2-naphthoate + all-trans-Polyprenyl diphosphate => Demethylmenaquinol. all-trans-Polyprenyl diphosphate + 1,4-Dihydroxy-2-naphthoate <=> Demethylmenaquinol + Diphosphate + CO2 (R10757, EC 2.5.1.74). Catalysed by 1,4-dihydroxy-2-naphthoate polyprenyltransferase: N7E81_01290.
9. Demethylmenaquinol => Menaquinol. Demethylmenaquinol + S-Adenosyl-L-methionine <=> Menaquinol + S-Adenosyl-L-homocysteine (R09736, EC 2.1.1.163). Catalysed by demethylmenaquinone methyltransferase / 2-methoxy-6-polyprenyl-1,4-benzoquinol methylase: ubiE (N7E81_02790).

## Further reactions
2-Methoxy-6-all-trans-polyprenyl-1,4-benzoquinol => 5-Methoxy-2-methyl-3-(all-trans-polyprenyl)benzene-1,4-diol. S-Adenosyl-L-methionine + 2-Methoxy-6-all-trans-polyprenyl-1,4-benzoquinol <=> S-Adenosyl-L-homocysteine + 5-Methoxy-2-methyl-3-(all-trans-polyprenyl)benzene-1,4-diol (R09737, EC 2.1.1.201). Catalysed by demethylmenaquinone methyltransferase / 2-methoxy-6-polyprenyl-1,4-benzoquinol methylase: ubiE.
3-(4-Hydroxyphenyl)pyruvate => Homogentisate. 3-(4-Hydroxyphenyl)pyruvate + Oxygen <=> Homogentisate + CO2 (R02521, EC 1.13.11.27). Catalysed by 4-hydroxyphenylpyruvate dioxygenase: hppD (N7E81_12990).
2-Polyprenyl-6-methoxy-1,4-benzoquinone + S-Adenosyl-L-methionine <=> 2-Polyprenyl-3-methyl-6-methoxy-1,4-benzoquinone + S-Adenosyl-L-homocysteine (R08774). Catalysed by demethylmenaquinone methyltransferase / 2-methoxy-6-polyprenyl-1,4-benzoquinol methylase: ubiE.

This pathway is Ubiquinone and other terpenoid-quinone biosynthesis - Reichenbachiella carrageenanivorans.
KEGG pathway rcg00130
Class: Metabolism > Metabolism of cofactors and vitamins
